Organism: Nicotiana tabacum
Source: PlantRegMap

Genes with the motif in their promoter (783):
cox1 LOC107758906 LOC107759061 LOC107759078 LOC107759181 LOC107759241 LOC107759292 LOC107759308 LOC107759402 LOC107759819 LOC107759845 LOC107759854 LOC107759927 LOC107759992 LOC107760104 LOC107760248 LOC107760400 LOC107760551 LOC107760575 LOC107760682 LOC107760755 LOC107760798 LOC107760799 LOC107761182 LOC107761260
LOC107761464 LOC107761472 LOC107761609 LOC107761777 LOC107761822 LOC107761876 LOC107762024 LOC107762042 LOC107762134 LOC107762251 LOC107762576 LOC107762778 LOC107762855 LOC107762869 LOC107762928 LOC107762961 LOC107762968 LOC107763100 LOC107763135 LOC107763144 LOC107763293 LOC107763296 LOC107763307 LOC107763665 LOC107763777
LOC107763938 LOC107763978 LOC107764189 LOC107764205 LOC107764269 LOC107764414 LOC107764473 LOC107764490 LOC107764492 LOC107764515 LOC107764550 LOC107764597 LOC107764816 LOC107764885 LOC107764941 LOC107765005 LOC107765030 LOC107765052 LOC107765297 LOC107765318 LOC107765422 LOC107765567 LOC107765685 LOC107765739 LOC107765753
LOC107766122 LOC107766200 LOC107766215 LOC107766642 LOC107766664 LOC107766888 LOC107766943 LOC107767045 LOC107767085 LOC107767307 LOC107767532 LOC107767539 LOC107767545 LOC107767697 LOC107767784 LOC107767817 LOC107768044 LOC107768049 LOC107768271 LOC107768274 LOC107768312 LOC107768385 LOC107768395 LOC107768425 LOC107768578
LOC107768829 LOC107768983 LOC107769112 LOC107769146 LOC107769206 LOC107769318 LOC107769355 LOC107769421 LOC107769485 LOC107769524 LOC107769595 LOC107769701 LOC107769732 LOC107769787 LOC107769800 LOC107769938 LOC107769995 LOC107770071 LOC107770078 LOC107770116 LOC107770177 LOC107770303 LOC107770316 LOC107770518 LOC107770540
LOC107770743 LOC107771391 LOC107771414 LOC107771472 LOC107771708 LOC107771711 LOC107771750 LOC107771904 LOC107772140 LOC107772227 LOC107772259 LOC107772270 LOC107772428 LOC107772580 LOC107772672 LOC107772673 LOC107773173 LOC107773293 LOC107773419 LOC107773605 LOC107773644 LOC107773782 LOC107773888 LOC107773991 LOC107774213
LOC107774435 LOC107774607 LOC107774768 LOC107774821 LOC107774857 LOC107775011 LOC107775024 LOC107775080 LOC107775211 LOC107775425 LOC107775456 LOC107775457 LOC107775553 LOC107775733 LOC107776035 LOC107776093 LOC107776165 LOC107776169 LOC107776189 LOC107776336 LOC107776473 LOC107776494 LOC107776540 LOC107776815 LOC107776951
LOC107776953 LOC107777018 LOC107777225 LOC107777298 LOC107777340 LOC107777390 LOC107777537 LOC107777552 LOC107777748 LOC107777795 LOC107777918 LOC107778321 LOC107778331 LOC107778545 LOC107778579 LOC107778713 LOC107778727 LOC107778979 LOC107779155 LOC107779206 LOC107779255 LOC107779331 LOC107779594 LOC107779694 LOC107779749
LOC107779879 LOC107779888 LOC107779902 LOC107780143 LOC107780235 LOC107780261 LOC107780280 LOC107780281 LOC107780282 LOC107780465 LOC107780703 LOC107780708 LOC107781304 LOC107781497 LOC107781634 LOC107781720 LOC107781726 LOC107781739 LOC107781751 LOC107781782 LOC107781918 LOC107781928 LOC107781959 LOC107782006 LOC107782100
LOC107782164 LOC107782166 LOC107782175 LOC107782224 LOC107782260 LOC107782384 LOC107782540 LOC107782645 LOC107782899 LOC107782970 LOC107783137 LOC107783202 LOC107783288 LOC107783348 LOC107783427 LOC107783624 LOC107783749 LOC107783801 LOC107784039 LOC107784062 LOC107784067 LOC107784086 LOC107784142 LOC107784171 LOC107784201
LOC107784361 LOC107784593 LOC107784613 LOC107784713 LOC107784750 LOC107784788 LOC107784902 LOC107784962 LOC107785027 LOC107785106 LOC107785138 LOC107785153 LOC107785308 LOC107785372 LOC107785392 LOC107785429 LOC107785488 LOC107785676 LOC107785764 LOC107785847 LOC107785878 LOC107786013 LOC107786066 LOC107786081 LOC107786086
LOC107786323 LOC107786361 LOC107786409 LOC107786492 LOC107786544 LOC107786614 LOC107786679 LOC107786834 LOC107787039 LOC107787099 LOC107787327 LOC107787551 LOC107787625 LOC107787738 LOC107787786 LOC107787828 LOC107787867 LOC107787934 LOC107788184 LOC107788235 LOC107788525 LOC107788948 LOC107788994 LOC107789045 LOC107789125
LOC107789224 LOC107789239 LOC107789260 LOC107789474 LOC107789522 LOC107789620 LOC107789704 LOC107789795 LOC107789865 LOC107789999 LOC107790089 LOC107790198 LOC107790228 LOC107790405 LOC107790509 LOC107790557 LOC107790569 LOC107790952 LOC107790982 LOC107791266 LOC107791268 LOC107791337 LOC107791490 LOC107791658 LOC107791732
LOC107792069 LOC107792340 LOC107792574 LOC107792613 LOC107792703 LOC107792805 LOC107792810 LOC107792925 LOC107792954 LOC107792970 LOC107793012 LOC107793021 LOC107793130 LOC107793518 LOC107793709 LOC107793738 LOC107794107 LOC107794212 LOC107794249 LOC107794261 LOC107794291 LOC107794485 LOC107794507 LOC107794549 LOC107794626
LOC107794671 LOC107794789 LOC107794960 LOC107795029 LOC107795166 LOC107795263 LOC107795352 LOC107795535 LOC107795585 LOC107795613 LOC107795728 LOC107795895 LOC107795897 LOC107796039 LOC107796070 LOC107796117 LOC107796119 LOC107796238 LOC107796314 LOC107796477 LOC107796489 LOC107796504 LOC107796676 LOC107796808 LOC107796928
LOC107796940 LOC107797187 LOC107797239 LOC107797315 LOC107797429 LOC107797488 LOC107797511 LOC107797529 LOC107797609 LOC107797610 LOC107797634 LOC107797689 LOC107797766 LOC107797770 LOC107797775 LOC107797811 LOC107797895 LOC107797924 LOC107797961 LOC107797976 LOC107798188 LOC107798279 LOC107798295 LOC107798390 LOC107798480
LOC107798568 LOC107798760 LOC107798838 LOC107798875 LOC107798881 LOC107799100 LOC107799134 LOC107799153 LOC107799234 LOC107799330 LOC107799335 LOC107799456 LOC107799559 LOC107799573 LOC107799736 LOC107799861 LOC107799891 LOC107799894 LOC107800283 LOC107800484 LOC107800549 LOC107800743 LOC107800879 LOC107800954 LOC107801178
LOC107801264 LOC107801474 LOC107801568 LOC107801638 LOC107801665 LOC107801682 LOC107801707 LOC107801786 LOC107801829 LOC107801840 LOC107802032 LOC107802070 LOC107802147 LOC107802178 LOC107802218 LOC107802409 LOC107802415 LOC107802705 LOC107802820 LOC107803092 LOC107803105 LOC107803136 LOC107803187 LOC107803198 LOC107803202
LOC107803388 LOC107803408 LOC107803415 LOC107803641 LOC107803679 LOC107803737 LOC107803766 LOC107803786 LOC107803862 LOC107804107 LOC107804212 LOC107804238 LOC107804267 LOC107804488 LOC107804542 LOC107804559 LOC107804884 LOC107804977 LOC107805146 LOC107805158 LOC107805362 LOC107805502 LOC107805722 LOC107805737 LOC107805768
LOC107805769 LOC107805811 LOC107805935 LOC107805937 LOC107805968 LOC107805972 LOC107806118 LOC107806183 LOC107806424 LOC107806605 LOC107806879 LOC107807032 LOC107807093 LOC107807135 LOC107807226 LOC107807373 LOC107807375 LOC107807448 LOC107807493 LOC107807538 LOC107807761 LOC107807799 LOC107807821 LOC107807905 LOC107807966
LOC107808161 LOC107808477 LOC107808698 LOC107808755 LOC107808864 LOC107808993 LOC107809293 LOC107809323 LOC107809355 LOC107809410 LOC107809440 LOC107809461 LOC107809511 LOC107809550 LOC107809582 LOC107809591 LOC107809608 LOC107809759 LOC107809832 LOC107810028 LOC107810048 LOC107810073 LOC107810081 LOC107810087 LOC107810150
LOC107810211 LOC107810298 LOC107810355 LOC107810487 LOC107810548 LOC107810693 LOC107810733 LOC107810778 LOC107810795 LOC107810816 LOC107810939 LOC107811010 LOC107811032 LOC107811038 LOC107811070 LOC107811089 LOC107811125 LOC107811332 LOC107811343 LOC107811351 LOC107811434 LOC107811456 LOC107811472 LOC107811680 LOC107811766
LOC107811902 LOC107812065 LOC107812112 LOC107812288 LOC107812495 LOC107812615 LOC107812618 LOC107812664 LOC107812670 LOC107813021 LOC107813186 LOC107813201 LOC107813334 LOC107813428 LOC107813443 LOC107813572 LOC107813649 LOC107813719 LOC107813843 LOC107813888 LOC107813890 LOC107814076 LOC107814140 LOC107814180 LOC107814328
LOC107814415 LOC107814485 LOC107814753 LOC107814783 LOC107814796 LOC107814818 LOC107814994 LOC107815098 LOC107815115 LOC107815668 LOC107815885 LOC107816168 LOC107816269 LOC107816278 LOC107816378 LOC107816635 LOC107816676 LOC107816817 LOC107816832 LOC107816889 LOC107816987 LOC107817131 LOC107817196 LOC107817252 LOC107817285
LOC107817411 LOC107817470 LOC107817604 LOC107817608 LOC107817610 LOC107817658 LOC107817709 LOC107817757 LOC107817774 LOC107817926 LOC107817939 LOC107817984 LOC107818124 LOC107818238 LOC107818333 LOC107818363 LOC107818377 LOC107818505 LOC107818577 LOC107818729 LOC107818931 LOC107819059 LOC107819133 LOC107819215 LOC107819256
LOC107819272 LOC107819273 LOC107819373 LOC107819395 LOC107819515 LOC107819805 LOC107819866 LOC107819921 LOC107819963 LOC107820034 LOC107820175 LOC107820209 LOC107820382 LOC107820694 LOC107820727 LOC107820825 LOC107821043 LOC107821064 LOC107821161 LOC107821180 LOC107821226 LOC107821263 LOC107821283 LOC107821406 LOC107821508
LOC107821880 LOC107821929 LOC107822039 LOC107822228 LOC107822302 LOC107822339 LOC107822466 LOC107822598 LOC107822715 LOC107822723 LOC107822763 LOC107822800 LOC107822876 LOC107822992 LOC107823091 LOC107823280 LOC107823430 LOC107823441 LOC107823499 LOC107823532 LOC107823554 LOC107823570 LOC107823663 LOC107823860 LOC107824078
LOC107824198 LOC107824281 LOC107824474 LOC107824483 LOC107824516 LOC107824567 LOC107824577 LOC107824674 LOC107824811 LOC107825127 LOC107825241 LOC107825372 LOC107825490 LOC107825497 LOC107825536 LOC107825581 LOC107825665 LOC107825685 LOC107825968 LOC107825988 LOC107826003 LOC107826006 LOC107826057 LOC107826126 LOC107826258
LOC107826301 LOC107826369 LOC107826449 LOC107826533 LOC107826790 LOC107826836 LOC107827048 LOC107827108 LOC107827267 LOC107827278 LOC107827361 LOC107827386 LOC107827411 LOC107827475 LOC107827495 LOC107827498 LOC107827546 LOC107827573 LOC107827656 LOC107827679 LOC107827826 LOC107827908 LOC107827937 LOC107828069 LOC107828072
LOC107828130 LOC107828361 LOC107828470 LOC107828540 LOC107828547 LOC107828648 LOC107828960 LOC107829214 LOC107829284 LOC107829341 LOC107829362 LOC107829406 LOC107829486 LOC107829535 LOC107829554 LOC107829712 LOC107829724 LOC107829751 LOC107829786 LOC107829836 LOC107829941 LOC107830069 LOC107830290 LOC107830404 LOC107830471
LOC107830549 LOC107830575 LOC107830848 LOC107831388 LOC107831514 LOC107831685 LOC107831769 LOC107831848 LOC107832003 LOC107832186 LOC107832224 LOC107832237 LOC107832288 LOC107832370 LOC107832407 LOC107832470 LOC107832619 LOC107832781 LOC107832800 orf109c TRNAC-GCA TRNAD-GUC TRNAF-GAA TRNAH-GUG TRNAK-UUU
TRNAL-CAA TRNAN-GUU TRNAT-CGU TRNAT-UGU TRNAV-AAC TRNAV-CAC TRNAY-GUA trnK(uuu)

Regulon: LOC107782559 targets
